DNA damage response > DNA repair polymerase activities > DNA polymerase zeta heterodimer
Carpinus fangiana, MapMan bin assignment (PLAZA 5.0)

Identifier: 14.2.6
Parent bin: DNA damage response > DNA repair polymerase activities
Child terms with annotated genes: DNA damage response > DNA repair polymerase activities > DNA polymerase zeta heterodimer > catalytic subunit REV3 (1); DNA damage response > DNA repair polymerase activities > DNA polymerase zeta heterodimer > processivity subunit REV7 (2)

DNA damage response > DNA repair polymerase activities > DNA polymerase zeta heterodimer > catalytic subunit REV3 (1):
- Cfa024282

DNA damage response > DNA repair polymerase activities > DNA polymerase zeta heterodimer > processivity subunit REV7 (2):
- Cfa010806
- Cfa010808
